Glycine biosynthesis in Erythrobacter dokdonensis DSW-74

Class: Amino-acid biosynthesis. Proteins placed by automatic annotation (unreviewed entries).

Sub-pathway: glycine from L-serine
Step 1 of 1: glycine hydroxymethyltransferase (EC 2.1.2.1). Genes: glyA (I603_1301, A0A1A7BH27)
  (6R)-5,10-methylene-5,6,7,8-tetrahydrofolate + glycine + H2O = (6S)-5,6,7,8-tetrahydrofolate + L-serine [RHEA:15481]
